# Fatty acid biosynthesis - Helicobacter felis
KEGG pathway hfe00061
Organism: Helicobacter felis (Prokaryotes > Bacteria > Campylobacterota > Helicobacter)
Derived from the reference map by orthology, which does not show that the pathway is active here.
Class: Metabolism > Lipid metabolism

Fatty acid biosynthesis, initiation (module M00082, complete in this genome)
(1) Acetyl-CoA <=> Malonyl-CoA. ATP + Acetyl-CoA + HCO3- <=> ADP + Orthophosphate + Malonyl-CoA (R00742, EC 6.4.1.2). Catalysed by acetyl-CoA carboxylase, biotin carboxylase subunit: accC (HFELIS_06720), HFELIS_11550; acetyl-CoA carboxylase carboxyl transferase subunit alpha: accA (HFELIS_04050); acetyl-CoA carboxylase carboxyl transferase subunit beta: accD (HFELIS_03380); acetyl-CoA carboxylase biotin carboxyl carrier protein: accB (HFELIS_06710), HFELIS_11540.
(2) Malonyl-CoA => Malonyl-[acyl-carrier protein]. Malonyl-CoA + Acyl-carrier protein <=> CoA + Malonyl-[acyl-carrier protein] (R01626, EC 2.3.1.39). Catalysed by [acyl-carrier-protein] S-malonyltransferase: fabD (HFELIS_14400).
(3) From the substrate of step 1: Acetyl-CoA => Acetyl-[acyl-carrier protein]. Reaction R01624. No gene is listed for this step.
(4) Acetyl-[acyl-carrier protein] + Malonyl-[acyl-carrier protein] => Acetoacetyl-[acp]. Acetyl-[acyl-carrier protein] + Malonyl-[acyl-carrier protein] <=> Acetoacetyl-[acp] + CO2 + Acyl-carrier protein (R04355, EC 2.3.1.179). Catalysed by 3-oxoacyl-[acyl-carrier-protein] synthase II: fabF (HFELIS_04040).
* Alternative to steps 3-4: Acetyl-CoA + Malonyl-[acyl-carrier protein] => Acetoacetyl-[acp]. Acetyl-CoA + Malonyl-[acyl-carrier protein] <=> Acetoacetyl-[acp] + CoA + CO2 (R10707, EC 2.3.1.180). Catalysed by 3-oxoacyl-[acyl-carrier-protein] synthase III: fabH (HFELIS_03240).

Further reactions
* Acetoacetyl-[acp] <=> (3R)-3-Hydroxybutanoyl-[acyl-carrier protein]. (3R)-3-Hydroxybutanoyl-[acyl-carrier protein] + NADP+ <=> Acetoacetyl-[acp] + NADPH + H+ (R04533, EC 1.1.1.100). Catalysed by 3-oxoacyl-[acyl-carrier protein] reductase: fabG (HFELIS_04020), HFELIS_00110.
* (3R)-3-Hydroxybutanoyl-[acyl-carrier protein] <=> But-2-enoyl-[acyl-carrier protein]. (3R)-3-Hydroxybutanoyl-[acyl-carrier protein] <=> But-2-enoyl-[acyl-carrier protein] + H2O (R04428, EC 4.2.1.59). Catalysed by 3-hydroxyacyl-[acyl-carrier-protein] dehydratase: HFELIS_06990.
* Butyryl-[acp] + Malonyl-[acyl-carrier protein] => 3-Oxohexanoyl-[acp]. Butyryl-[acp] + Malonyl-[acyl-carrier protein] <=> 3-Oxohexanoyl-[acp] + CO2 + Acyl-carrier protein (R04952, EC 2.3.1.179). Catalysed by 3-oxoacyl-[acyl-carrier-protein] synthase II: fabF.
* 3-Oxohexanoyl-[acp] <=> (3R)-3-Hydroxyhexanoyl-[acyl-carrier protein]. (3R)-3-Hydroxyhexanoyl-[acyl-carrier protein] + NADP+ <=> 3-Oxohexanoyl-[acp] + NADPH + H+ (R04953, EC 1.1.1.100). Catalysed by 3-oxoacyl-[acyl-carrier protein] reductase: fabG, HFELIS_00110.
* (3R)-3-Hydroxyhexanoyl-[acyl-carrier protein] <=> trans-Hex-2-enoyl-[acp]. (3R)-3-Hydroxyhexanoyl-[acyl-carrier protein] <=> trans-Hex-2-enoyl-[acp] + H2O (R04954, EC 4.2.1.59). Catalysed by 3-hydroxyacyl-[acyl-carrier-protein] dehydratase: HFELIS_06990.
* Hexanoyl-[acp] + Malonyl-[acyl-carrier protein] => 3-Oxooctanoyl-[acp]. Hexanoyl-[acp] + Malonyl-[acyl-carrier protein] <=> 3-Oxooctanoyl-[acp] + CO2 + Acyl-carrier protein (R04957, EC 2.3.1.179). Catalysed by 3-oxoacyl-[acyl-carrier-protein] synthase II: fabF.
* 3-Oxooctanoyl-[acp] <=> (3R)-3-Hydroxyoctanoyl-[acyl-carrier protein]. (3R)-3-Hydroxyoctanoyl-[acyl-carrier protein] + NADP+ <=> 3-Oxooctanoyl-[acp] + NADPH + H+ (R04536, EC 1.1.1.100). Catalysed by 3-oxoacyl-[acyl-carrier protein] reductase: fabG, HFELIS_00110.
* (3R)-3-Hydroxyoctanoyl-[acyl-carrier protein] <=> trans-Oct-2-enoyl-[acp]. (3R)-3-Hydroxyoctanoyl-[acyl-carrier protein] <=> trans-Oct-2-enoyl-[acp] + H2O (R04537, EC 4.2.1.59). Catalysed by 3-hydroxyacyl-[acyl-carrier-protein] dehydratase: HFELIS_06990.
* Octanoyl-[acp] + Malonyl-[acyl-carrier protein] => 3-Oxodecanoyl-[acp]. Octanoyl-[acp] + Malonyl-[acyl-carrier protein] <=> 3-Oxodecanoyl-[acp] + CO2 + Acyl-carrier protein (R04960, EC 2.3.1.179). Catalysed by 3-oxoacyl-[acyl-carrier-protein] synthase II: fabF.
* 3-Oxodecanoyl-[acp] <=> (3R)-3-Hydroxydecanoyl-[acyl-carrier protein]. (3R)-3-Hydroxydecanoyl-[acyl-carrier protein] + NADP+ <=> 3-Oxodecanoyl-[acp] + NADPH (R04534, EC 1.1.1.100). Catalysed by 3-oxoacyl-[acyl-carrier protein] reductase: fabG, HFELIS_00110.
* (3R)-3-Hydroxydecanoyl-[acyl-carrier protein] <=> trans-Dec-2-enoyl-[acp]. (3R)-3-Hydroxydecanoyl-[acyl-carrier protein] <=> trans-Dec-2-enoyl-[acp] + H2O (R04535, EC 4.2.1.59). Catalysed by 3-hydroxyacyl-[acyl-carrier-protein] dehydratase: HFELIS_06990.
* Decanoyl-[acp] + Malonyl-[acyl-carrier protein] => 3-Oxododecanoyl-[acp]. Decanoyl-[acp] + Malonyl-[acyl-carrier protein] <=> 3-Oxododecanoyl-[acp] + CO2 + Acyl-carrier protein (R04963, EC 2.3.1.179). Catalysed by 3-oxoacyl-[acyl-carrier-protein] synthase II: fabF.
* 3-Oxododecanoyl-[acp] <=> (3R)-3-Hydroxydodecanoyl-[acyl-carrier protein]. (3R)-3-Hydroxydodecanoyl-[acyl-carrier protein] + NADP+ <=> 3-Oxododecanoyl-[acp] + NADPH + H+ (R04964, EC 1.1.1.100). Catalysed by 3-oxoacyl-[acyl-carrier protein] reductase: fabG, HFELIS_00110.
* (3R)-3-Hydroxydodecanoyl-[acyl-carrier protein] <=> trans-Dodec-2-enoyl-[acp]. (3R)-3-Hydroxydodecanoyl-[acyl-carrier protein] <=> trans-Dodec-2-enoyl-[acp] + H2O (R04965, EC 4.2.1.59). Catalysed by 3-hydroxyacyl-[acyl-carrier-protein] dehydratase: HFELIS_06990.
* Dodecanoyl-[acyl-carrier protein] + Malonyl-[acyl-carrier protein] => 3-Oxotetradecanoyl-[acp]. Dodecanoyl-[acyl-carrier protein] + Malonyl-[acyl-carrier protein] <=> 3-Oxotetradecanoyl-[acp] + CO2 + Acyl-carrier protein (R04726, EC 2.3.1.179). Catalysed by 3-oxoacyl-[acyl-carrier-protein] synthase II: fabF.
* 3-Oxotetradecanoyl-[acp] <=> (3R)-3-Hydroxytetradecanoyl-[acyl-carrier protein]. (3R)-3-Hydroxytetradecanoyl-[acyl-carrier protein] + NADP+ <=> 3-Oxotetradecanoyl-[acp] + NADPH + H+ (R04566, EC 1.1.1.100). Catalysed by 3-oxoacyl-[acyl-carrier protein] reductase: fabG, HFELIS_00110.
* (3R)-3-Hydroxytetradecanoyl-[acyl-carrier protein] <=> trans-Tetradec-2-enoyl-[acp]. (3R)-3-Hydroxytetradecanoyl-[acyl-carrier protein] <=> trans-Tetradec-2-enoyl-[acp] + H2O (R04568, EC 4.2.1.59). Catalysed by 3-hydroxyacyl-[acyl-carrier-protein] dehydratase: HFELIS_06990.
* Tetradecanoyl-[acp] + Malonyl-[acyl-carrier protein] => 3-Oxohexadecanoyl-[acp]. Tetradecanoyl-[acp] + Malonyl-[acyl-carrier protein] <=> 3-Oxohexadecanoyl-[acp] + CO2 + Acyl-carrier protein (R04968, EC 2.3.1.179). Catalysed by 3-oxoacyl-[acyl-carrier-protein] synthase II: fabF.
* 3-Oxohexadecanoyl-[acp] <=> (3R)-3-Hydroxypalmitoyl-[acyl-carrier protein]. (3R)-3-Hydroxypalmitoyl-[acyl-carrier protein] + NADP+ <=> 3-Oxohexadecanoyl-[acp] + NADPH + H+ (R04543, EC 1.1.1.100). Catalysed by 3-oxoacyl-[acyl-carrier protein] reductase: fabG, HFELIS_00110.
* (3R)-3-Hydroxypalmitoyl-[acyl-carrier protein] <=> trans-Hexadec-2-enoyl-[acp]. (3R)-3-Hydroxypalmitoyl-[acyl-carrier protein] <=> trans-Hexadec-2-enoyl-[acp] + H2O (R04544, EC 4.2.1.59). Catalysed by 3-hydroxyacyl-[acyl-carrier-protein] dehydratase: HFELIS_06990.
* Acyl-[acyl-carrier protein] + Malonyl-[acyl-carrier protein] => 3-Oxoacyl-[acyl-carrier protein]. Acyl-[acyl-carrier protein] + Malonyl-[acyl-carrier protein] <=> 3-Oxoacyl-[acyl-carrier protein] + CO2 + Acyl-carrier protein (R02768, EC 2.3.1.179). Catalysed by 3-oxoacyl-[acyl-carrier-protein] synthase II: fabF.
* 3-Oxoacyl-[acyl-carrier protein] <=> (3R)-3-Hydroxyacyl-[acyl-carrier protein]. (3R)-3-Hydroxyacyl-[acyl-carrier protein] + NADP+ <=> 3-Oxoacyl-[acyl-carrier protein] + NADPH + H+ (R02767, EC 1.1.1.100). Catalysed by 3-oxoacyl-[acyl-carrier protein] reductase: fabG, HFELIS_00110.
* (3R)-3-Hydroxyacyl-[acyl-carrier protein] <=> trans-2,3-Dehydroacyl-[acyl-carrier protein]. (3R)-3-Hydroxyacyl-[acyl-carrier protein] <=> trans-2,3-Dehydroacyl-[acyl-carrier protein] + H2O (R10208, EC 4.2.1.59). Catalysed by 3-hydroxyacyl-[acyl-carrier-protein] dehydratase: HFELIS_06990.
* Hexadecanoyl-[acp] + Malonyl-[acyl-carrier protein] => 3-Oxostearoyl-[acp]. Hexadecanoyl-[acp] + Malonyl-[acyl-carrier protein] <=> 3-Oxostearoyl-[acp] + Acyl-carrier protein + CO2 (R07762, EC 2.3.1.179). Catalysed by 3-oxoacyl-[acyl-carrier-protein] synthase II: fabF.
* 3-Oxostearoyl-[acp] <=> (3R)-3-Hydroxyoctadecanoyl-[acyl-carrier protein]. 3-Oxostearoyl-[acp] + NADPH + H+ <=> (3R)-3-Hydroxyoctadecanoyl-[acyl-carrier protein] + NADP+ (R07763, EC 1.1.1.100). Catalysed by 3-oxoacyl-[acyl-carrier protein] reductase: fabG, HFELIS_00110.
* (3R)-3-Hydroxyoctadecanoyl-[acyl-carrier protein] <=> (2E)-Octadecenoyl-[acp]. (3R)-3-Hydroxyoctadecanoyl-[acyl-carrier protein] <=> (2E)-Octadecenoyl-[acp] + H2O (R07764, EC 2.3.1.-, 4.2.1.-). Catalysed by 3-hydroxyacyl-[acyl-carrier-protein] dehydratase: HFELIS_06990.

Other genes on the map
* acpP (HFELIS_04030): acyl carrier protein-ACP [K02078]
* HFELIS_00140: Acyl carrier protein [K02078]

Modules complete in this genome
* Fatty acid biosynthesis, initiation (M00082)
